Organism: Homo sapiens
Evidence: text mining, prediction, high-throughput screens or automatic expansion of pathway diagrams; not curated as such by hand

Text-mined or predicted regulation:
PRKACB (cAMP-dependent protein kinase catalytic subunit beta) acts on [this gene product] [NetworKIN; PMID 17570479]
HIF1A (Hypoxia-inducible factor 1-alpha) regulates transcription of [this gene product] [ARACNe-GTEx, PAZAR, DoRothEA confidence D; PMID 19828020]
TP53 (Cellular tumor antigen p53) induces transcription of [this gene product] [ExTRI; PMID 20673990]
Transcription factors without a cited paper, each regulates transcription of [this gene product]: CEBPA, FOXA1, TFAP2C, VDR [PAZAR, DoRothEA confidence D]; E2F7 [HOCOMOCO, ReMap, DoRothEA confidence C]; EGR1, RARA, SMAD5, SOX9 [ReMap, DoRothEA confidence D]; MYC, PBX3, TAF1 [ENCODE-proximal]; STAT1 [ARACNe-GTEx, PAZAR, DoRothEA confidence D]; ZBTB33 [HOCOMOCO, JASPAR, ReMap, DoRothEA confidence C]
Phosphorylation at Ser116 by MAPK3 [PhosphoNetworks]; MAPK8 [PhosphoNetworks]; MAPK10 [PhosphoNetworks]; CDK4 [PhosphoNetworks]; PDPK1 [PhosphoNetworks]; WEE1 [PhosphoNetworks]
Phosphorylation at Thr118 by WEE1 [PhosphoNetworks]; SCYL2 [PhosphoNetworks]
Phosphorylation at Ser127 by CSNK2A1 [PhosphoNetworks]; NEK3 [PhosphoNetworks]
Phosphorylation at Ser216 by CDK4 [PhosphoNetworks]
Phosphorylation at Tyr230 by BMX [PhosphoNetworks]; BTK [PhosphoNetworks]
Phosphorylation at Tyr234 by BTK [PhosphoNetworks]; LCK [PhosphoNetworks]
Phosphorylation at Tyr236 by WEE1 [PhosphoNetworks]; EPHB3 [PhosphoNetworks]
Phosphorylation at Tyr280 by BTK [PhosphoNetworks]; RET [PhosphoNetworks]
Phosphorylation at Ser284 by CDK1 [KEA; PMID 17570479]; CDK4 [PhosphoNetworks]; PRKCZ [PhosphoNetworks]
Phosphorylation at Ser302 by PRKACB [KEA; PMID 17570479]; SCYL2 [PhosphoNetworks]; PRKCZ [PhosphoNetworks]; AKT1 [PhosphoNetworks]; PRKACA [PhosphoNetworks]; RPS6KB1 [PhosphoNetworks]; SRPK1 [PhosphoNetworks]; PRMT1 [REACH]
Phosphorylation at Ser353 by CSNK2A2 [PhosphoNetworks]
Phosphorylation at Ser379 by PRKCD [PhosphoNetworks]; PAK1 [PhosphoNetworks]
Phosphorylation at Tyr380 by WEE1 [PhosphoNetworks]; FGR [PhosphoNetworks]; LYN [PhosphoNetworks]
Phosphorylation at Ser417 by AKT1 [PhosphoNetworks]; PRKACA [PhosphoNetworks]; RPS6KB1 [PhosphoNetworks]
Phosphorylation at Ser420 by PRKCZ [PhosphoNetworks]

Target: HNRNPK
Identifier: P61978
Protein name: Heterogeneous nuclear ribonucleoprotein K